alpha-Linolenic acid metabolism in Caenorhabditis briggsae
Subsystem of Path2Models BMID000000141088, a genome-scale metabolic model of Caenorhabditis briggsae. It holds 5 reactions and 10 genes.
The model assigns no subsystems; reactions are grouped by the KEGG pathway of their KEGG reaction, so a group may be only a fragment of its pathway. Arrows are two-way because the pipeline did not curate directions.

- FADH2 + OPC4-trans-2-enoyl-CoA <=> OPC4-CoA + FAD in the intracellular. R07896 (EC 1.3.3.6), encoded by CBG05491 or CBG05550 or CBG07943 or CBG07946 or CBG07947 or CBG10043 or CBG16008.
- FADH2 + OPC6-trans-2-enoyl-CoA <=> OPC6-CoA + FAD in the intracellular. R07892 (EC 1.3.3.6), encoded by CBG05491 or CBG05550 or CBG07943 or CBG07946 or CBG07947 or CBG10043 or CBG16008.
- FADH2 + OPC8-trans-2-enoyl-CoA <=> OPC8-CoA + FAD in the intracellular. R07888 (EC 1.3.3.6), encoded by CBG05491 or CBG05550 or CBG07943 or CBG07946 or CBG07947 or CBG10043 or CBG16008.
- alpha-linolenate + 1-acylglycerophosphocholine <=> a 1,2-diacyl-sn-glycero-3-phosphocholine + H2O in the intracellular. R07859 (EC 3.1.1.4), encoded by CBG01902 or CBG02732 or CBG05582.
- 2-acylglycerophosphocholine + alpha-linolenate <=> a 1,2-diacyl-sn-glycero-3-phosphocholine + H2O in the intracellular. R07860 (EC 3.1.1.32), encoded by CBG01902 or CBG02732 or CBG05582.

Genes: CBG05491, CBG05550, CBG07943, CBG07946, CBG07947, CBG10043, CBG16008, CBG01902, CBG02732, CBG05582